Exchange and demand reactions in Leptospira santarosai serovar Shermani str LT 821
Subsystem of EMBL GEMs Leptospira santarosai serovar Shermani str LT 821, a genome-scale metabolic model of Leptospira santarosai serovar Shermani str LT 821. It holds 123 reactions.

Boundary reactions, extracellular space, both ways: D-Glucose; H2O; H+; 2-Phosphoglycolate; L-Leucine; 3-Oxoadipate; 4-Hydroxybenzoate; L-Alanine; Chloride; L-alanine-D-glutamate-meso-2,6-diaminoheptanedioate-D-alanine; Dextrin; L Arabinitol; Acetoacetate; Acetaldehyde; Acetate; Phosphate; Ammonium; Acetamide; L-Malate; D-Alanyl-D-alanine; L-Asparagine; D-Alanine; Glycine; Cys-Gly; N-Acetyl-D-glucosamine(anhydrous)N-Acetylmuramic acid; D Arabinose; Fe3+; Ornithine; L-Aspartate; Potassium; L-Proline; Methanol; Butyrate (n-C4:0); Benzoate; Calcium; Choline sulfate; Citrate; Magnesium; Mn2+; Co2+; Zinc; Formate; Cold adapted KDO(2)-lipid (A); Oxalate; CO2; Cu2+; O2; L-Glutamate; Dimethyl sulfide; Dimethyl sulfoxide; D-Serine; Hexadecanoate (n-C16:0); Octadecanoate (n-C18:0); Tetradecanoate (n-C14:0); Ethanolamine; Ethanol; H2; Fe2+; Enterochelin; Fe-enterobactin; D-Fructose; Sn-Glycero-3-phosphoethanolamine; Reduced glutathione; D-Gluconate; D-Glucuronate; Glycerol 3-phosphate; D-Glyceraldehyde; Glycine betaine; Glycerol; 4-Amino-4-deoxy-L-arabinose modified core oligosaccharide lipid A (G. metallireducens, variant 1); 4-Amino-4-deoxy-L-arabinose modified core oligosaccharide lipid A (G. metallireducens, variant 2); Oxidized glutathione; Hydrogen peroxide; Guanine; Hydrogen sulfide; Hexanesulfonate; 4-Hydroxyphenylacetate; Hypoxanthine; Taurine; L-Isoleucine; Myo-Inositol; KDO(2)-lipid IV(A); Lactose; KDO(2)-lipid (A); L-Lactate; Maltoheptaose; Two linked disacharide pentapeptide murein units (uncrosslinked, middle of chain); Two disacharide linked murein units, pentapeptide crosslinked tetrapeptide (A2pm->D-ala) (middle of chain); Two disacharide linked murein units, pentapeptide corsslinked tripeptide (A2pm->A2pm) (middle of chain); Three linked disacharide pentapeptide murein units (uncrosslinked, middle of chain); Three disacharide linked murein units (pentapeptide crosslinked tetrapeptide (A2pm->D-ala) tetrapeptide corsslinked tetrapeptide (A2pm->D-ala)) (middle of chain); Melibiose; Molybdate; Undecaprenyl-diphospho-N-acetylmuramoyl-(N-acetylglucosamine)-L-ala-D-glu-meso-2,6-diaminopimeloyl-D-ala-D-ala; Undecaprenyl diphosphate; NMN; Nitrite; N Ribosylnicotinamide C11H15N2O5; Nitrate; Undecaprenyl diphosphate galactose-rhamnose-mannose-abequose-acetyl; Propionate (n-C3:0); Putrescine; Pyruvate; Sulfate; L-Valine; Spermidine; Urea; D-Sorbitol; Sulfite; Sulfur; Sucrose; D-tartrate; Thiamin; Toluene; Thiosulfate; Undecaprenyl phosphate; Xanthosine.

Boundary reactions, cytosol, leaves the system: 2-Octaprenyl-6-hydroxyphenol; 5'-deoxyribose; Heme O; Lipoate (protein bound); Molybdate; Siroheme.